Organism: Olea europaea
Source: MapMan bin assignment (PLAZA 5.0)

Genes assigned to this bin (1):
- Oeu051209.1

MapMan bin: Photosynthesis > photophosphorylation > ATP synthase complex > peripheral CF1 subcomplex > subunit gamma
Identifier: 1.1.9.2.3
Parent bin: Photosynthesis > photophosphorylation > ATP synthase complex > peripheral CF1 subcomplex
